Organism: Afipia clevelandensis ATCC 49720. Proteins placed by automatic annotation (unreviewed entries).

Sub-pathway: S-adenosyl-L-methionine from L-methionine
Step 1 of 1: methionine adenosyltransferase (EC 2.5.1.6). Genes: metK (HMPREF9696_01873, K8P2G9)
  L-methionine + ATP + H2O = S-adenosyl-L-methionine + phosphate + diphosphate [RHEA:21080]

Pathway: S-adenosyl-L-methionine biosynthesis (amino-acid biosynthesis) in Afipia clevelandensis ATCC 49720.
